7,8-dihydroneopterin triphosphate biosynthesis in Ganoderma sinense ZZ0214-1

Class: Cofactor biosynthesis. Proteins placed by automatic annotation (unreviewed entries).

Other members. Genes: GSI_00922 (A0A2G8STX1)
